Glyoxylate and dicarboxylate metabolism in Chlorobium phaeobacteroides BS1
Subsystem of AGORA2 Chlorobium phaeobacteroides BS1, a genome-scale metabolic model of Chlorobium phaeobacteroides BS1, version 2.01. It holds 3 reactions and 3 genes.

1. Formate Dehydrogenase (FDH), EC 1.2.1.2
   Formate + NAD+ → CO2 + NADH  (cytosol)
   Genes: CPHAMN1_RS11820

2. Glyoxylate Oxidase (GLXO1)
   glyoxylate + H2O + NAD+ → 2 H+ + NADH + oxalate(2-)  (cytosol)
   Genes: CPHAMN1_RS10550

3. Phosphoglycolate Phosphatase (PGLYCP), EC 3.1.3.18
   2-phosphonatoglycolate(3-) + H2O → glycolate + phosphate  (cytosol)
   Genes: CPHAMN1_RS06065